Phosphatidylglycerol biosynthesis in Amaricoccus macauensis

Class: Phospholipid metabolism. Proteins placed by automatic annotation (unreviewed entries).

Sub-pathway: phosphatidylglycerol from CDP-diacylglycerol
Step 2 of 2: phosphatidylglycerophosphatase (EC 3.1.3.27). Genes: HNP73_003292 (A0A840SS10)
  a 1,2-diacyl-sn-glycero-3-phospho-(1'-sn-glycero-3'-phosphate) + H2O = a 1,2-diacyl-sn-glycero-3-phospho-(1'-sn-glycerol) + phosphate [RHEA:33751]
